Organism: Deinococcus arenae. Proteins placed by automatic annotation (unreviewed entries).

Member: UDP-N-acetylglucosamine diphosphorylase (EC 2.7.7.23); glucosamine-1-phosphate N-acetyltransferase (EC 2.3.1.157). Genes: glmU (GCM10008956_36900, A0A8H9GSM3)
  N-acetyl-alpha-D-glucosamine 1-phosphate + UTP + H(+) = UDP-N-acetyl-alpha-D-glucosamine + diphosphate [RHEA:13509]
  alpha-D-glucosamine 1-phosphate + acetyl-CoA = N-acetyl-alpha-D-glucosamine 1-phosphate + CoA + H(+) [RHEA:13725]

Pathway: LPS lipid A biosynthesis (bacterial outer membrane biogenesis) in Deinococcus arenae.
